Pathway: Sulfur relay system - Enterococcus dispar
KEGG pathway eds04122
Organism: Enterococcus dispar (Prokaryotes > Bacteria > Bacilli > Enterococcus)
Derived from the reference map by orthology, which does not show that the pathway is active here.
Class: Genetic Information Processing > Folding, sorting and degradation

[Interactions and regulation (reference wiring, genes placed by orthology)]
* PML78_04490 [iscS]/PML78_05820 [iscS] activates thiI.

[Genes]
* PML78_04490: cysteine desulfurase family protein [K04487; EC 2.8.1.7]
* PML78_05820: cysteine desulfurase family protein [K04487; EC 2.8.1.7]
* mnmA (PML78_05795): tRNA 2-thiouridine(34) synthase MnmA [K00566; EC 2.8.1.13]
* thiI (PML78_04485): tRNA 4-thiouridine(8) synthase ThiI [K03151; EC 2.8.1.4]
